Organism: Gluconacetobacter asukensis. Proteins placed by automatic annotation (unreviewed entries).

Sub-pathway: GDP-L-fucose from GDP-alpha-D-mannose
Step 2 of 2: GDP-L-fucose synthase (EC 1.1.1.271). Genes: fcl (HLH35_10455, A0A7W4J0N1)
  GDP-beta-L-fucose + NADP(+) = GDP-4-dehydro-alpha-D-rhamnose + NADPH + H(+) [RHEA:18885]

Pathway: GDP-L-fucose biosynthesis via de novo pathway (nucleotide-sugar biosynthesis) in Gluconacetobacter asukensis.
